EMBL GEMs Rhodanobacter fulvus Jip2: Alanine and Aspartate Metabolism
Organism: Rhodanobacter fulvus Jip2
8 reactions and 10 genes.
The model file names no subsystems; reactions are grouped by the subsystem or pathway that their identifiers have in BiGG, VMH, KEGG or MetaCyc, so a group may be only a fragment of its pathway.

1. Alanine racemase (ALAR), EC 5.1.1.1
   L-Alanine ⇌ D-Alanine  (cytosol)
   Genes: WP_007081732.1

2. D-Amino acid dehydrogenase (DAAD), EC 1.4.99.1
   D-Alanine + FAD + H2O → FADH2 + Ammonium + Pyruvate  (cytosol)
   Genes: WP_040670801.1

3. L-alanine transaminase (ALATA_L), EC 2.6.1.2
   2-Oxoglutarate + L-Alanine ⇌ L-Glutamate + Pyruvate  (cytosol)
   Genes: WP_040670611.1

4. Aspartate transaminase (ASPTA), EC 2.6.1.1
   2-Oxoglutarate + L-Aspartate ⇌ L-Glutamate + Oxaloacetate  (cytosol)
   Genes: WP_007081855.1 or WP_040670611.1

5. L-asparaginase (ASNNpp), EC 3.5.1.38
   L-Asparagine + H2O → L-Aspartate + Ammonium  (periplasm)
   Genes: WP_007082990.1

6. L-asparaginase (ASNN), EC 3.5.1.38
   L-Asparagine + H2O → L-Aspartate + Ammonium  (cytosol)
   Genes: WP_007082712.1 or WP_007082990.1

7. Asparagine synthase (glutamine-hydrolysing) (ASNS1), EC 6.3.5.4
   L-Aspartate + ATP + L-Glutamine + H2O → AMP + L-Asparagine + L-Glutamate + H+ + Diphosphate  (cytosol)
   Genes: WP_007080747.1 or WP_007082160.1 or WP_050982381.1

8. L-aspartate oxidase (ASPO1), EC 1.4.3.2
   L-Aspartate + H2O + O2 → Hydrogen peroxide + Ammonium + Oxaloacetate  (cytosol)
   Genes: WP_007080884.1